Organism: Halomonas halmophila. Proteins placed by automatic annotation (unreviewed entries).

Sub-pathway: chorismate from D-erythrose 4-phosphate and phosphoenolpyruvate
Step 1 of 7: 3-deoxy-7-phosphoheptulonate synthase (EC 2.5.1.54). Genes: aroF-2 (HHA01_00310, A0A4Y4EZQ7), aroF-1 (HHA01_19650, A0A4Y4F7A5)
  D-erythrose 4-phosphate + phosphoenolpyruvate + H2O = 7-phospho-2-dehydro-3-deoxy-D-arabino-heptonate + phosphate [RHEA:14717]
Step 2 of 7: 3-dehydroquinate synthase (EC 4.2.3.4). Genes: aroB (HHA01_00580, A0A4Y4F1W0)
  7-phospho-2-dehydro-3-deoxy-D-arabino-heptonate = 3-dehydroquinate + phosphate [RHEA:21968]
Step 3 of 7: 3-dehydroquinate dehydratase (EC 4.2.1.10). Genes: aroQ (HHA01_25720, A0A4Y4F4C3)
  3-dehydroquinate = 3-dehydroshikimate + H2O [RHEA:21096]
Step 4 of 7: shikimate dehydrogenase (NADP(+)) (EC 1.1.1.25). Genes: aroE (HHA01_20180, A0A4Y4F7D0)
  shikimate + NADP(+) = 3-dehydroshikimate + NADPH + H(+) [RHEA:17737]
Step 5 of 7: shikimate kinase (EC 2.7.1.71). Genes: aroK (HHA01_00570, A0A4Y4F0D8)
  shikimate + ATP = 3-phosphoshikimate + ADP + H(+) [RHEA:13121]
Step 6 of 7: 3-phosphoshikimate 1-carboxyvinyltransferase (EC 2.5.1.19). Genes: aroA (HHA01_15380, A0A4Y4F622)
  3-phosphoshikimate + phosphoenolpyruvate = 5-O-(1-carboxyvinyl)-3-phosphoshikimate + phosphate [RHEA:21256]
Step 7 of 7: chorismate synthase (EC 4.2.3.5). Genes: aroC (HHA01_04120, A0A4Y4EYM5)
  5-O-(1-carboxyvinyl)-3-phosphoshikimate = chorismate + phosphate [RHEA:21020]

Pathway: chorismate biosynthesis (metabolic intermediate biosynthesis) in Halomonas halmophila.
